# DNA damage response > homologous recombination repair (HR) > Smc5-Smc6 complex

Organism: Secale cereale
Source: MapMan bin assignment (PLAZA 5.0)

DNA damage response > homologous recombination repair (HR) > Smc5-Smc6 complex > NSE2-SMC5-SMC6 subcomplex (5):
GWHGASIY004932, GWHGASIY005064, GWHGASIY005618, GWHGASIY005679, GWHGASIY025657

DNA damage response > homologous recombination repair (HR) > Smc5-Smc6 complex > NSE1-NSE3-NSE4 subcomplex (6):
- GWHGASIY007823
- GWHGASIY031587
- GWHGASIY025427
- GWHGASIY039684
- GWHGASIY040428
- GWHGASIY008294

DNA damage response > homologous recombination repair (HR) > Smc5-Smc6 complex > NSE5-NSE6 subcomplex (2):
GWHGASIY014579, GWHGASIY032067

Identifier: 14.3.6
Parent bin: DNA damage response > homologous recombination repair (HR)
Child terms with annotated genes: DNA damage response > homologous recombination repair (HR) > Smc5-Smc6 complex > NSE2-SMC5-SMC6 subcomplex (5); DNA damage response > homologous recombination repair (HR) > Smc5-Smc6 complex > NSE1-NSE3-NSE4 subcomplex (6); DNA damage response > homologous recombination repair (HR) > Smc5-Smc6 complex > NSE5-NSE6 subcomplex (2)
